A KEGG organism pathway
Organism: Sediminicola sp. YIK13 (Prokaryotes > Bacteria > Bacteroidota > Sediminicola)
Genes are placed on KEGG's reference pathway by orthology. The organism may not use every step.

Reactions
  5-Fluoromuconolactone => 2-Maleylacetate. 5-Fluoromuconolactone + H2O <=> 2-Maleylacetate + Hydrofluoric acid (R08120, EC 3.1.1.45). Catalysed by carboxymethylenebutenolidase: SB49_10230.
  4-Fluoromuconolactone => 2-Maleylacetate. 4-Fluoromuconolactone + H2O <=> 2-Maleylacetate + Hydrofluoric acid (R08121, EC 3.1.1.45). Catalysed by carboxymethylenebutenolidase: SB49_10230.

This pathway is Fluorobenzoate degradation - Sediminicola sp. YIK13.
KEGG pathway syi00364
Class: Metabolism > Xenobiotics biodegradation and metabolism
